Organism: Marchantia polymorpha
Source: MapMan bin assignment (PLAZA 5.0)

Genes assigned to this bin (1):
- Mapoly0117s0034

MapMan bin: Lipid metabolism > lipid degradation > phospholipase activities > phospholipase D activities > phospholipase D (PLD-delta)
Identifier: 5.7.2.4.3
Parent bin: Lipid metabolism > lipid degradation > phospholipase activities > phospholipase D activities
